Heme synthesis in Lactonifactor longoviformis DSM 17459
Subsystem of AGORA2 Lactonifactor longoviformis DSM 17459, a genome-scale metabolic model of Lactonifactor longoviformis DSM 17459, version 2.01. It holds 5 reactions and 5 genes.
Reactions are grouped by the subsystem they have in other AGORA2 strains.

1. Coproporphyrinogen Oxidase (O2 Required) (CPPPGO), EC 1.3.3.3
   Coproporphyrinogen III + 2 H+ + O2 → 2 CO2 + 2 H2O + Protoporphyrinogen IX  (cytoplasm)
   Genes: BUA56_RS16975

2. glutamate-1-semialdehyde aminotransferase (G1SAT), EC 5.4.3.8
   L-Glutamate 1-semialdehyde ⇌ 5-Amino-4-oxopentanoate  (cytoplasm)
   Genes: BUA56_RS16040

3. Porphobilinogen Synthase (PPBNGS), EC 4.2.1.24
   2 5-Amino-4-oxopentanoate → 2 H2O + H+ + Porphobilinogen  (cytoplasm)
   Genes: BUA56_RS16035

4. Hydroxymethylbilane Synthase (HMBS), EC 2.5.1.61, 4.3.1.8
   H2O + 4 Porphobilinogen → Hydroxymethylbilane + 4 Ammonium  (cytoplasm)
   Genes: BUA56_RS16025

5. Uroporphyrinogen-Iii Synthase (UPP3S), EC 4.2.1.75
   Hydroxymethylbilane → H2O + Uroporphyrinogen III  (cytoplasm)
   Genes: BUA56_RS16030